MapMan bin: Photosynthesis > CAM/C4 photosynthesis > phosphoenolpyruvate (PEP) carboxylase activity
Species: Micromonas commoda
Database: MapMan bin assignment (PLAZA 5.0)
Identifier: 1.4.1
Parent bin: Photosynthesis > CAM/C4 photosynthesis
Child terms with annotated genes: Photosynthesis > CAM/C4 photosynthesis > phosphoenolpyruvate (PEP) carboxylase activity > PEP carboxylase (1)

Photosynthesis > CAM/C4 photosynthesis > phosphoenolpyruvate (PEP) carboxylase activity > PEP carboxylase (1):
- MCO11G460
